A KEGG organism pathway
Organism: Klebsiella michiganensis E718 (Prokaryotes > Bacteria > Enterobacteria > Klebsiella)
Derived from the reference map by orthology, which does not show that the pathway is active here.

## Genes
* A225_4417: Ribonuclease III [K03685; EC 3.1.26.3]
* A225_0430: 3'-to-5' oligoribonuclease (orn) [K13288; EC 3.1.-.-]

Name of this pathway: Ribosome biogenesis in eukaryotes - Klebsiella michiganensis E718
KEGG pathway koe03008
Class: Genetic Information Processing > Translation

Ribosomes are the cellular factories responsible for making proteins. In eukaryotes, ribosome biogenesis involves the production and correct assembly of four rRNAs and about 80 ribosomal proteins. It requires hundreds of factors not present in the mature particle. In the absence of these proteins, ribosome biogenesis is stalled and cell growth is terminated even under optimal growth conditions. The primary pre-rRNA transcript is assembled into the 90S pre-ribosome, which contains both 40S and 60S assembly factors. Within this complex, the pre-rRNA is cleaved. pre-60S ribosomes are subjected to several sequential processing steps in the nucleoplasm involving numerous assembly intermediates before it is exported to the cytoplasm and matured into the 60S ribosomal subunit. The pre-40S ribosome is matured to the small ribosomal subunit in the cytoplasm by cleavage.
